Organism: Olea europaea

Inferred computationally, by protein orthology, from the curated rice pathway; names of forms and residue numbers follow that pathway's proteins.

Steps in order:

Step 1. L-serine->ethanolamine+CO2
Reaction: L-Ser => ETA + CO2
Compartment: cytosol
Catalyst: Homologues of Serine decarboxylase, carboxy-lyase activity (EC 4.1.1)
Where:
  L-Ser = L-serine zwitterion
  ETA = ethanolaminium(1+)
  Homologues of Serine decarboxylase = any of OE9A004877, OE9A038586, OE9A017145, OE9A091184
Leads to: step 2

Step 2. ethanolamine+ATP->phosphoryl-ethanolamine+ADP
Reaction: ETA + ATP => PETA + ADP
Compartment: cytosol
Catalyst: Ethanolamine kinase, ethanolamine kinase activity (EC 2.7.1.82)
Where:
  PETA = O-phosphoethanolamine
  Ethanolamine kinase = any of Homologues of Ethanolamine kinase, OE9A108596
  Homologues of Ethanolamine kinase = any of OE9A060839, OE9A088285, OE9A106589, OE9A033907
Leads to: step 3

Step 3. phosphoryl-ethanolamine+SAM->N-methylethanolamine phosphate+SAH
Reaction: PETA + AdoMet => N-methylethanolamine phosphate + AdoHcy
Compartment: cytosol
Where:
  AdoMet = S-adenosyl-L-methionine zwitterion
  AdoHcy = S-adenosyl-L-homocysteine zwitterion
Leads to: step 4

Step 4. N-methylethanolamine phosphate+SAM->N-dimethylethanolamine phosphate+SAH
Reaction: N-methylethanolamine phosphate + AdoMet => N,N-dimethylethanolamine phosphate + AdoHcy
Compartment: cytosol
Catalyst: Homologues of Phosphoethanolamine N-methyltransferase, phosphoethanolamine N-methyltransferase activity (EC 2.1.1.103)
Where:
  Homologues of Phosphoethanolamine N-methyltransferase = any of OE9A088450, OE9A038374
Leads to: step 5

Step 5. N-dimethylethanolamine phosphate+SAM->phosphoryl-choline+SAH
Reaction: N,N-dimethylethanolamine phosphate + AdoMet => ChoP + AdoHcy
Compartment: cytosol
Where:
  ChoP = phosphocholine

Genes (11): OE9A004877, OE9A017145, OE9A033907, OE9A038374, OE9A038586, OE9A060839, OE9A088285, OE9A088450, OE9A091184, OE9A106589, OE9A108596

Name of the pathway: Choline biosynthesis I
Plant Reactome R-OEU-1119556; GO: choline biosynthetic process (GO:0042425)

Part of: Fatty acid and lipid metabolism